One subsystem of Lelliottia_amnigena_S43_bc43_testmultiplegenomes (TheMEMOLab/SalmonMicrobialGenomeAtlas_SMGA), a genome-scale metabolic model of Lelliottia amnigena: 22 reactions and 52 genes.

1. 2-dehydro-D-gluconate:NADP+ 2-oxidoreductase
   2-Dehydro-D-gluconate + NADP+ <-> 2,5-diketo-D-gluconate + H+ + NADPH  (cytosol)
   Genes: Lelliottia_amnigena_S43_bc43__testmultiplegenomes.RAST.CDS.3725 or Lelliottia_amnigena_S43_bc43__testmultiplegenomes.RAST.CDS.3727 or Lelliottia_amnigena_S43_bc43__testmultiplegenomes.RAST.CDS.3726

2. 6-phospho-D-gluconate:NADP+ 2-oxidoreductase
   6-Phospho-D-gluconate + NADP+ <-> 6-Phospho-2-dehydro-D-gluconate + H+ + NADPH  (cytosol)
   Genes: Lelliottia_amnigena_S43_bc43__testmultiplegenomes.RAST.CDS.355 or Lelliottia_amnigena_S43_bc43__testmultiplegenomes.RAST.CDS.356

3. arabinose-5-phosphate isomerase, EC 5.3.1.13
   D-ribulose 5-phosphate(2-) <-> D-Arabinose 5-phosphate  (cytosol)
   Genes: Lelliottia_amnigena_S43_bc43__testmultiplegenomes.RAST.CDS.4090 or Lelliottia_amnigena_S43_bc43__testmultiplegenomes.RAST.CDS.3145 or Lelliottia_amnigena_S43_bc43__testmultiplegenomes.RAST.CDS.4091 or Lelliottia_amnigena_S43_bc43__testmultiplegenomes.RAST.CDS.4092 or Lelliottia_amnigena_S43_bc43__testmultiplegenomes.RAST.CDS.3146

4. altronate hydrolase, EC 4.2.1.7
   D-Altronate -> 2-Dehydro-3-deoxy-D-gluconate + H2O  (cytosol)
   Genes: Lelliottia_amnigena_S43_bc43__testmultiplegenomes.RAST.CDS.3906 or Lelliottia_amnigena_S43_bc43__testmultiplegenomes.RAST.CDS.3907 or Lelliottia_amnigena_S43_bc43__testmultiplegenomes.RAST.CDS.3909 or Lelliottia_amnigena_S43_bc43__testmultiplegenomes.RAST.CDS.3908

5. 2-dehydro-3-deoxygluconokinase, EC 2.7.1.178, 2.7.1.45
   2-Dehydro-3-deoxy-D-gluconate + ATP -> 2-Dehydro-3-deoxy-D-gluconate 6-phosphate + ADP + H+  (cytosol)
   Genes: Lelliottia_amnigena_S43_bc43__testmultiplegenomes.RAST.CDS.4680

6. 2-deoxy-D-gluconate 3-dehydrogenase
   2-Dehydro-3-deoxy-D-gluconate + NAD+ <-> 2,5-Diketo-3-deoxy-D-gluconate + H+ + NADH  (cytosol)
   Genes: Lelliottia_amnigena_S43_bc43__testmultiplegenomes.RAST.CDS.7542 or Lelliottia_amnigena_S43_bc43__testmultiplegenomes.RAST.CDS.3385 or Lelliottia_amnigena_S43_bc43__testmultiplegenomes.RAST.CDS.7541 or Lelliottia_amnigena_S43_bc43__testmultiplegenomes.RAST.CDS.3384

7. L-arabinose isomerase, EC 5.3.1.4, 5.3.1.5
   L-arabinose <-> L-Ribulose  (cytosol)
   Genes: Lelliottia_amnigena_S43_bc43__testmultiplegenomes.RAST.CDS.5610

8. 2-deoxy-D-gluconate 3-dehydrogenase
   2-Deoxy-D-gluconate + NAD+ <-> 3-Dehydro-2-deoxy-D-gluconate + H+ + NADH  (cytosol)
   Genes: Lelliottia_amnigena_S43_bc43__testmultiplegenomes.RAST.CDS.7542 or Lelliottia_amnigena_S43_bc43__testmultiplegenomes.RAST.CDS.3385 or Lelliottia_amnigena_S43_bc43__testmultiplegenomes.RAST.CDS.3384 or Lelliottia_amnigena_S43_bc43__testmultiplegenomes.RAST.CDS.7541

9. GDP-mannose mannosyl hydrolase
   GDP-alpha-D-mannose(2-) + H2O -> GDP + H+ + D-Mannose  (cytosol)
   Genes: Lelliottia_amnigena_S43_bc43__testmultiplegenomes.RAST.CDS.1063

10. GDP-mannose phyrophosphatase, EC 3.6.1.-, 3.6.1.21
   GDP-alpha-D-mannose(2-) + H2O -> GMP + 2 H+ + D-Mannose 1-phosphate  (cytosol)
   Genes: Lelliottia_amnigena_S43_bc43__testmultiplegenomes.RAST.CDS.2679

11. glucuronate isomerase (D-glucuronate), EC 5.3.1.12
   D-glucuronate <-> D-Fructuronate  (cytosol)
   Genes: Lelliottia_amnigena_S43_bc43__testmultiplegenomes.RAST.CDS.3910 or Lelliottia_amnigena_S43_bc43__testmultiplegenomes.RAST.CDS.3911

12. Mannonate oxidoreductase, EC 1.1.1.57
   D-Mannonate + NAD+ <-> D-Fructuronate + H+ + NADH  (cytosol)
   Genes: Lelliottia_amnigena_S43_bc43__testmultiplegenomes.RAST.CDS.8119 or Lelliottia_amnigena_S43_bc43__testmultiplegenomes.RAST.CDS.1249 or Lelliottia_amnigena_S43_bc43__testmultiplegenomes.RAST.CDS.1251 or Lelliottia_amnigena_S43_bc43__testmultiplegenomes.RAST.CDS.8120 or Lelliottia_amnigena_S43_bc43__testmultiplegenomes.RAST.CDS.8118

13. glucuronate isomerase (D-galacturonate), EC 5.3.1.12
   D-Galacturonate <-> D-Tagaturonate  (cytosol)
   Genes: Lelliottia_amnigena_S43_bc43__testmultiplegenomes.RAST.CDS.3910 or Lelliottia_amnigena_S43_bc43__testmultiplegenomes.RAST.CDS.3911

14. tagaturonate reductase, EC 1.1.1.58
   D-Altronate + NAD+ <-> H+ + NADH + D-Tagaturonate  (cytosol)
   Genes: (Lelliottia_amnigena_S43_bc43__testmultiplegenomes.RAST.CDS.1549 or Lelliottia_amnigena_S43_bc43__testmultiplegenomes.RAST.CDS.1550 or Lelliottia_amnigena_S43_bc43__testmultiplegenomes.RAST.CDS.1552 or Lelliottia_amnigena_S43_bc43__testmultiplegenomes.RAST.CDS.1551) or (Lelliottia_amnigena_S43_bc43__testmultiplegenomes.RAST.CDS.1551 or Lelliottia_amnigena_S43_bc43__testmultiplegenomes.RAST.CDS.1550 or Lelliottia_amnigena_S43_bc43__testmultiplegenomes.RAST.CDS.1552 or Lelliottia_amnigena_S43_bc43__testmultiplegenomes.RAST.CDS.1549)

15. Lyxose isomerase, EC 5.3.1.-
   L-Lyxose -> L-xylulose  (cytosol)
   Genes: Lelliottia_amnigena_S43_bc43__testmultiplegenomes.RAST.CDS.4976

16. Rhamnulokinase
   ATP + L-xylulose <-> ADP + H+ + L-Xylulose 1-phosphate  (cytosol)
   Genes: Lelliottia_amnigena_S43_bc43__testmultiplegenomes.RAST.CDS.4975

17. D-mannonate hydrolyase, EC 4.2.1.8
   D-Mannonate -> 2-Dehydro-3-deoxy-D-gluconate + H2O  (cytosol)
   Genes: Lelliottia_amnigena_S43_bc43__testmultiplegenomes.RAST.CDS.8106 or Lelliottia_amnigena_S43_bc43__testmultiplegenomes.RAST.CDS.1248 or Lelliottia_amnigena_S43_bc43__testmultiplegenomes.RAST.CDS.8105 or Lelliottia_amnigena_S43_bc43__testmultiplegenomes.RAST.CDS.1247 or Lelliottia_amnigena_S43_bc43__testmultiplegenomes.RAST.CDS.8107

18. ATP:D-ribulose-5-phosphate 1-phosphotransferase
   ATP + D-ribulose 5-phosphate(2-) <-> ADP + H+ + D-Ribulose 1,5-bisphosphate  (cytosol)
   Genes: Lelliottia_amnigena_S43_bc43__testmultiplegenomes.RAST.CDS.4365

19. L-ribulose-phosphate 4-epimerase, EC 5.1.3.4
   L-Ribulose 5-phosphate <-> D-xylulose 5-phosphate(2-)  (cytosol)
   Genes: Lelliottia_amnigena_S43_bc43__testmultiplegenomes.RAST.CDS.5609

20. UDP-4-amino-4-deoxy-L-arabinose formyltransferase
   10-Formyltetrahydrofolate + UDP-4-amino-4-deoxy-L-arabinose <-> H+ + 5,6,7,8-Tetrahydrofolate + Uridine 5-diphospho-beta-(4-deoxy-4-formamido-L-arabinose)  (cytosol)
   Genes: Lelliottia_amnigena_S43_bc43__testmultiplegenomes.RAST.CDS.1821 or Lelliottia_amnigena_S43_bc43__testmultiplegenomes.RAST.CDS.1822 or Lelliottia_amnigena_S43_bc43__testmultiplegenomes.RAST.CDS.1820

21. UDPglucoseNAD+ oxidoreductase
   H2O + 2 NAD+ + UDPglucose <-> 3 H+ + 2 NADH + UDP-D-glucuronate  (cytosol)
   Genes: Lelliottia_amnigena_S43_bc43__testmultiplegenomes.RAST.CDS.1017 or Lelliottia_amnigena_S43_bc43__testmultiplegenomes.RAST.CDS.1018 or Lelliottia_amnigena_S43_bc43__testmultiplegenomes.RAST.CDS.1020 or Lelliottia_amnigena_S43_bc43__testmultiplegenomes.RAST.CDS.1019

22. xylose isomerase, EC 5.3.1.5
   aldehydo-D-xylose <-> D-xylulose  (cytosol)
   Genes: Lelliottia_amnigena_S43_bc43__testmultiplegenomes.RAST.CDS.376 or Lelliottia_amnigena_S43_bc43__testmultiplegenomes.RAST.CDS.374 or Lelliottia_amnigena_S43_bc43__testmultiplegenomes.RAST.CDS.375

Subsystem: Pentose and glucuronate interconversions